A KEGG organism pathway
Organism: Halocatena salina (Prokaryotes > Archaea > Methanobacteriota > Halocatena)
The steps and any description are KEGG's general ones. This genome's genes are matched to them by orthology.

Genes
* MW046_14430: cytochrome ubiquinol oxidase subunit I [K00425; EC 7.1.1.7]
* cydB (MW046_14435): cytochrome d ubiquinol oxidase subunit II [K00426; EC 7.1.1.7]
* MW046_01435: thiolase domain-containing protein [K00626; EC 2.3.1.9]
* MW046_02010: thiolase family protein [K00626; EC 2.3.1.9]
* MW046_04430: thiolase domain-containing protein [K00626; EC 2.3.1.9]
* MW046_09165: alkaline phosphatase D family protein [K01113; EC 3.1.3.1]
* MW046_13200: alkaline phosphatase D family protein [K01113; EC 3.1.3.1]
* MW046_13265: cellulase family glycosylhydrolase [K01179; EC 3.2.1.4]
* MW046_13270: cellulase family glycosylhydrolase [K01179; EC 3.2.1.4]
* MW046_13275: cellulase family glycosylhydrolase [K01179; EC 3.2.1.4]
* MW046_13285: glycoside hydrolase family 5 protein [K01179; EC 3.2.1.4]
* MW046_13300: cellulase family glycosylhydrolase [K01179; EC 3.2.1.4]
* MW046_09985: CoA ester lyase [K01644; EC 4.1.3.34]
* wecB (MW046_00170): UDP-N-acetylglucosamine 2-epimerase (non-hydrolyzing) [K01791; EC 5.1.3.14]
* glnA (MW046_04170): type I glutamate--ammonia ligase [K01915; EC 6.3.1.2]
* MW046_15305: glutamine synthetase family protein [K01915; EC 6.3.1.2]
* MW046_07790: PstS family phosphate ABC transporter substrate-binding protein [K02040]
* MW046_12125: PstS family phosphate ABC transporter substrate-binding protein [K02040]
* MW046_12250: hypothetical protein [K02040]
* MW046_01840: COX15/CtaA family protein [K02259; EC 1.17.99.9]
* MW046_02565: nucleotide sugar dehydrogenase [K02472; EC 1.1.1.336]
* MW046_04925: triphosphoribosyl-dephospho-CoA synthase [K05966; EC 2.4.2.52]
* uraH (MW046_18155): hydroxyisourate hydrolase [K07127; EC 3.5.2.17]

This pathway is Two-component system - Halocatena salina.
KEGG pathway haad02020
Class: Environmental Information Processing > Signal transduction
